Pathway: Nitrotoluene degradation - Pseudomonas asgharzadehiana
KEGG pathway pasg00633
Organism: Pseudomonas asgharzadehiana (Prokaryotes > Bacteria > other Gammaproteobacteria > Pseudomonas)
Genes are placed on KEGG's reference pathway by orthology. The organism may not use every step.
Class: Metabolism > Xenobiotics biodegradation and metabolism

[Reactions]
Trinitrotoluene => 4-Hydroxylamino-2,6-dinitrotoluene. Trinitrotoluene + 2 NADPH + 2 H+ <=> 4-Hydroxylamino-2,6-dinitrotoluene + 2 NADP+ + H2O (R08014, EC 1.-.-.-). Catalysed by N-ethylmaleimide reductase: KSS96_12545.
Trinitrotoluene => 4-Hydroxylamino-2,6-dinitrotoluene. Trinitrotoluene + 2 NADH + 2 H+ <=> 4-Hydroxylamino-2,6-dinitrotoluene + 2 NAD+ + H2O (R08017, EC 1.-.-.-). Catalysed by N-ethylmaleimide reductase: KSS96_12545.
Trinitrotoluene => 2-Hydroxylamino-4,6-dinitrotoluene. Trinitrotoluene + 2 NADH + 2 H+ <=> 2-Hydroxylamino-4,6-dinitrotoluene + 2 NAD+ + H2O (R08042, EC 1.-.-.-). Catalysed by N-ethylmaleimide reductase: KSS96_12545.
